Organism: Oryza sativa ssp. japonica
Source: MapMan bin assignment (PLAZA 5.0)

Phosphatidate (25):
LOC4338951, LOC4327055, LOC4351807, LOC4339200, LOC4330961, LOC4337323, LOC4349502, LOC4344812, LOC4326728, LOC4349006, LOC4350987, LOC4327848, LOC4352530, LOC4339242, LOC4338289, LOC4351119, LOC4343455, LOC4337126, LOC4324826, LOC4326982, LOC4348614, LOC4334026, LOC4326512, LOC4327964, LOC4352615

Diacylglycerol (10):
- LOC4325474 (putative lipid phosphate phosphatase 3, chloroplastic)
- LOC4325649 (lipid phosphate phosphatase 2)
- LOC4326857 (lipid phosphate phosphatase 2)
- LOC4330225 (probable lipid phosphate phosphatase beta)
- LOC4330453 (lipid phosphate phosphatase epsilon 2, chloroplastic)
- LOC4332492 (lipid phosphate phosphatase gamma)
- LOC4339523 (lipid phosphate phosphatase 2)
- LOC4345366 (lipid phosphate phosphatase 2)
- LOC4345367 (lipid phosphate phosphatase 2)
- LOC4346680 (lipid phosphate phosphatase 2)

Triacylglycerol (6):
LOC4330511, LOC4337743, LOC4338045, LOC4340911, LOC4341317, LOC4347190

Phosphatidylethanolamine (19):
- LOC4330534 (uncharacterized LOC4330534)
- LOC9271339 (protein DGS1, mitochondrial)
- LOC4346853 (uncharacterized protein At4g33100)
- LOC107278595 (uncharacterized LOC107278595)
- LOC4325237 (phosphatidylserine decarboxylase proenzyme 2-like)
- LOC4334733 (MICOS complex subunit MIC10)
- Os12g0121300
- LOC4338527 (lysophospholipid acyltransferase LPEAT1)
- LOC4328107 (choline/ethanolaminephosphotransferase 1)
- LOC4331292 (phosphatidylserine decarboxylase proenzyme 1, mitochondrial-like)
- LOC4348512 (ethanolamine-phosphate cytidylyltransferase)
- LOC9267254 (protein DGS1, mitochondrial)
- LOC4347160 (probable ethanolamine kinase)
- LOC4349636 (ethanolamine-phosphate cytidylyltransferase)
- LOC4342043 (lysophospholipid acyltransferase LPEAT2)
- LOC4344972 (ethanolamine-phosphate cytidylyltransferase)
- Os02g0541325
- LOC4337144 (MICOS complex subunit MIC60, mitochondrial)
- LOC4340428 (choline/ethanolaminephosphotransferase 1)

Phosphatidylcholine (15):
LOC4328107, LOC4349510, LOC4339516, LOC4329961, LOC4340428, LOC4325332, LOC4324704, LOC4328455, LOC4330302, LOC4328780, LOC4323890, LOC4325586, LOC4324597, LOC4341482, LOC9268113

Phosphatidylserine (3):
- LOC4326076 (CDP-diacylglycerol--serine O-phosphatidyltransferase 1-like)
- LOC4339554 (CDP-diacylglycerol--serine O-phosphatidyltransferase 2-like)
- LOC9271420 (CDP-diacylglycerol--serine O-phosphatidyltransferase 3-like)

Phosphatidylglycerol (8):
- LOC4325310 (phosphatidate cytidylyltransferase 1)
- LOC4325633 (phosphatidylglycerophosphate phosphatase 1, chloroplastic/mitochondrial)
- LOC4327199 (phosphatidylglycerophosphate phosphatase PTPMT2)
- LOC4332460 (cardiolipin synthase (CMP-forming), mitochondrial-like)
- LOC4339367 (phosphatidylglycerophosphate phosphatase PTPMT2)
- LOC4340154 (phosphatidylglycerophosphate phosphatase PTPMT2)
- LOC4348326 (phosphatidate cytidylyltransferase 1)
- LOC4349389 (phosphatidylglycerophosphate phosphatase PTPMT1)

Cardiolipin (2):
- LOC4347605 (probable 1-acylglycerol-3-phosphate O-acyltransferase)
- LOC4325867 (CDP-diacylglycerol--glycerol-3-phosphate 3-phosphatidyltransferase 1, chloroplastic-like)

MapMan bin: Lipid metabolism > glycerolipid biosynthesis
Identifier: 5.2
Parent bin: Lipid metabolism
Child terms with annotated genes: Lipid metabolism > glycerolipid biosynthesis > phosphatidate (25); Lipid metabolism > glycerolipid biosynthesis > diacylglycerol (10); Lipid metabolism > glycerolipid biosynthesis > triacylglycerol (6); Lipid metabolism > glycerolipid biosynthesis > phosphatidylethanolamine (19); Lipid metabolism > glycerolipid biosynthesis > phosphatidylcholine (15); Lipid metabolism > glycerolipid biosynthesis > phosphatidylserine (3); Lipid metabolism > glycerolipid biosynthesis > phosphatidylglycerol (8); Lipid metabolism > glycerolipid biosynthesis > cardiolipin (2)
